# Carotenoid biosynthesis - Streptomyces gobiensis
KEGG pathway sgob00906
Organism: Streptomyces gobiensis (Prokaryotes > Bacteria > Actinomycetota > Streptomyces)
The steps and any description are KEGG's general ones. This genome's genes are matched to them by orthology.
Class: Metabolism > Metabolism of terpenoids and polyketides

## Reactions
- Geranylgeranyl diphosphate => Prephytoene diphosphate. 2 Geranylgeranyl diphosphate <=> Diphosphate + Prephytoene diphosphate (R02065, EC 2.5.1.32). Catalysed by 15-cis-phytoene synthase: hpnD (test1122_24220).
- Prephytoene diphosphate => 15-cis-Phytoene. Prephytoene diphosphate <=> Diphosphate + 15-cis-Phytoene (R04218, EC 2.5.1.32). Catalysed by 15-cis-phytoene synthase: hpnD.
- Prephytoene diphosphate => 15-cis-Phytoene. Prephytoene diphosphate <=> all-trans-Phytoene + Diphosphate (R07270, EC 2.5.1.32). Catalysed by 15-cis-phytoene synthase: hpnD.
